UDP-alpha-D-glucuronate biosynthesis in Flagellimonas meridianipacifica

Class: Nucleotide-sugar biosynthesis. Proteins placed by automatic annotation (unreviewed entries).

Sub-pathway: UDP-alpha-D-glucuronate from UDP-alpha-D-glucose
Step 1 of 1: UDP-glucose 6-dehydrogenase (EC 1.1.1.22). Genes: CLV81_3701 (A0A2T0MCS9), CLV81_1584 (A0A2T0MJ14)
  UDP-alpha-D-glucose + 2 NAD(+) + H2O = UDP-alpha-D-glucuronate + 2 NADH + 3 H(+) [RHEA:23596]
